Organism: Pangasianodon hypophthalmus. Proteins placed by automatic annotation (unreviewed entries).

Sub-pathway: pyridoxal 5'-phosphate from pyridoxal
Step 1 of 1: pyridoxal kinase (EC 2.7.1.35). Genes: PHYPO_G00152840 (A0A5N5K132)
  pyridoxal + ATP = pyridoxal 5'-phosphate + ADP + H(+) [RHEA:10224]
  pyridoxamine + ATP = pyridoxamine 5'-phosphate + ADP + H(+) [RHEA:25104]
  pyridoxine + ATP = pyridoxine 5'-phosphate + ADP + H(+) [RHEA:25108]
Step 1 of 1: pyridoxal kinase (EC 2.7.1.35). Genes: PHYPO_G00249040 (A0A5N5J370)
  pyridoxal + ATP = pyridoxal 5'-phosphate + ADP + H(+) [RHEA:10224]
  pyridoxine + ATP = pyridoxine 5'-phosphate + ADP + H(+) [RHEA:25108]
  pyridoxamine + ATP = pyridoxamine 5'-phosphate + ADP + H(+) [RHEA:25104]

Not placed at a step:
Other members. Genes: PHYPO_G00035670 (A0A5N5MKY0)

Pathway: pyridoxal 5'-phosphate salvage (cofactor metabolism) in Pangasianodon hypophthalmus.
